A KEGG organism pathway
Organism: Octopus sinensis (East Asian common octopus) (Eukaryotes > Animals > other Protostomes > Mollusks)
Genes are placed on KEGG's reference pathway by orthology. The organism may not use every step.

Reactions:
Phenylpyruvate <=> L-Phenylalanine. L-Phenylalanine + 2-Oxoglutarate <=> Phenylpyruvate + L-Glutamate (R00694, EC 2.6.1.1, 2.6.1.5). Catalysed by tyrosine aminotransferase: 115226194; aspartate aminotransferase, cytoplasmic: 115219838, 118766256; aspartate aminotransferase, mitochondrial: 115221535.
3-(4-Hydroxyphenyl)pyruvate <=> L-Tyrosine. L-Tyrosine + 2-Oxoglutarate <=> 3-(4-Hydroxyphenyl)pyruvate + L-Glutamate (R00734, EC 2.6.1.1, 2.6.1.5). Catalysed by tyrosine aminotransferase: 115226194; aspartate aminotransferase, cytoplasmic: 115219838, 118766256; aspartate aminotransferase, mitochondrial: 115221535.

The pathway described above: Phenylalanine, tyrosine and tryptophan biosynthesis - Octopus sinensis (East Asian common octopus)
KEGG pathway osn00400
Class: Metabolism > Amino acid metabolism
